Flp/Tad pili in Amphritea atlantica JCM 14776

Genome GCF_024347255.1 (Gammaproteobacteria); 1 of 12 orthologous groups present.

- TadD, Flp/Tad pilus assembly pilotin TadD, contains TPR repeats (COG5010): OCU43_RS04230 (WP_091359968.1, 479 aa), OCU43_RS06340 (WP_091352395.1, 228 aa)
Not found in this genome: CpaA (COG4960), CpaB (COG3745), CpaC (COG4964), CpaE (COG4963), CpaF (COG4962), Flp (COG3847), RcpB (COG6008), TadB (COG4965), TadC (COG2064), TadE (COG4961), TadF (COG6007)
